Organism: Fusarium vanettenii 77-13-4. Proteins placed by automatic annotation (unreviewed entries).

Sub-pathway: alpha-D-mannose 1-phosphate from D-fructose 6-phosphate
Step 1 of 2: mannose-6-phosphate isomerase (EC 5.3.1.8). Genes: NECHADRAFT_63158 (C7YZX4), NECHADRAFT_66909 (C7ZC91)
  D-mannose 6-phosphate = D-fructose 6-phosphate [RHEA:12356]
Step 2 of 2: phosphomannomutase (EC 5.4.2.8). Genes: NECHADRAFT_68346 (C7YQ91)
  alpha-D-mannose 1-phosphate = D-mannose 6-phosphate [RHEA:11140]

Sub-pathway: GDP-alpha-D-mannose from alpha-D-mannose 1-phosphate (GTP route)
Step 1 of 1: mannose-1-phosphate guanylyltransferase (EC 2.7.7.13). Genes: NECHADRAFT_67302 (C7YM04)
  alpha-D-mannose 1-phosphate + GTP + H(+) = GDP-alpha-D-mannose + diphosphate [RHEA:15229]

Pathway: GDP-alpha-D-mannose biosynthesis (nucleotide-sugar biosynthesis) in Fusarium vanettenii 77-13-4.
